L-arginine biosynthesis in Patulibacter medicamentivorans

Class: Amino-acid biosynthesis. Proteins placed by automatic annotation (unreviewed entries).

Sub-pathway: N(2)-acetyl-L-ornithine from L-glutamate
Step 1 of 4: amino-acid N-acetyltransferase (EC 2.3.1.1); glutamate N-acetyltransferase (EC 2.3.1.35). Genes: argJ (PAI11_28270, H0E7M3)
  L-glutamate + acetyl-CoA = N-acetyl-L-glutamate + CoA + H(+) [RHEA:24292]
  N(2)-acetyl-L-ornithine + L-glutamate = N-acetyl-L-glutamate + L-ornithine [RHEA:15349]
Step 2 of 4: acetylglutamate kinase (EC 2.7.2.8). Genes: argB (PAI11_28230, H0E7L9)
  N-acetyl-L-glutamate + ATP = N-acetyl-L-glutamyl 5-phosphate + ADP [RHEA:14629]
Step 3 of 4: N-acetyl-gamma-glutamyl-phosphate reductase (EC 1.2.1.38). Genes: argC (PAI11_28280, H0E7M4)
  N-acetyl-L-glutamate 5-semialdehyde + phosphate + NADP(+) = N-acetyl-L-glutamyl 5-phosphate + NADPH + H(+) [RHEA:21588]

Sub-pathway: carbamoyl phosphate from bicarbonate
Step 1 of 1: carbamoyl-phosphate synthase (glutamine-hydrolyzing) (EC 6.3.5.5). Genes: carA (PAI11_37000, H0EA27)
  hydrogencarbonate + L-glutamine + 2 ATP + H2O = carbamoyl phosphate + L-glutamate + 2 ADP + phosphate + 2 H(+) [RHEA:18633]
  L-glutamine + H2O = L-glutamate + NH4(+) [RHEA:15889]
Step 1 of 1: carbamoyl-phosphate synthase (glutamine-hydrolyzing) (EC 6.3.5.5); carbamoyl-phosphate synthase (ammonia) (EC 6.3.4.16). Genes: carB (PAI11_36990, H0EA26)
  hydrogencarbonate + L-glutamine + 2 ATP + H2O = carbamoyl phosphate + L-glutamate + 2 ADP + phosphate + 2 H(+) [RHEA:18633]
  hydrogencarbonate + NH4(+) + 2 ATP = carbamoyl phosphate + 2 ADP + phosphate + 2 H(+) [RHEA:18029]

Sub-pathway: L-arginine from L-ornithine and carbamoyl phosphate
Step 2 of 3: argininosuccinate synthase (EC 6.3.4.5). Genes: argG (PAI11_28170, H0E7L3)
  L-citrulline + L-aspartate + ATP = 2-(N(omega)-L-arginino)succinate + AMP + diphosphate + H(+) [RHEA:10932]
Step 3 of 3: argininosuccinate lyase (EC 4.3.2.1). Genes: argH (PAI11_08710, H0E258)
  2-(N(omega)-L-arginino)succinate = fumarate + L-arginine [RHEA:24020]
